Lipoprotein biosynthesis (signal peptide cleavage) in Nitrogeniibacter mangrovi

Class: Protein modification. Proteins placed by automatic annotation (unreviewed entries).

Other members. Genes: lspA (G3580_14215, A0A6C1B4P2)
